Staphyloxanthin biosynthesis in Jeotgalicoccus halotolerans

Class: Carotenoid biosynthesis. Proteins placed by automatic annotation (unreviewed entries).

Sub-pathway: staphyloxanthin from farnesyl diphosphate
Step 1 of 5: 4,4'-diapophytoene synthase (EC 2.5.1.96). Genes: DFR63_1728 (A0A3E0AXH4)
  2 (2E,6E)-farnesyl diphosphate = 15-cis-4,4'-diapophytoene + 2 diphosphate [RHEA:31547]

Not placed at a step:
Other members. Genes: DFR63_1723 (A0A3E0AUA1)
